EMBL GEMs Roseovarius azorensis DSM 100674: Cell Envelope Biosynthesis
Organism: Roseovarius azorensis DSM 100674
105 reactions and 42 genes.
The model file names no subsystems; reactions are grouped by the subsystem or pathway that their identifiers have in BiGG, VMH, KEGG or MetaCyc, so a group may be only a fragment of its pathway.

1. 3-oxoacyl-[acyl-carrier-protein] reductase (n-C4:0) (3OAR40), EC 1.1.1.100
   Acetoacetyl-ACP + H+ + NADPH <-> (3R)-3-Hydroxyacyl-[acyl-carrier protein] + NADP+  (cytosol)
   Genes: WP_093030997.1 or WP_093032073.1 or WP_093035922.1

2. 3-hydroxyacyl-[acyl-carrier-protein] dehydratase (n-C4:0) (3HAD40), EC 4.2.1.58
   (3R)-3-Hydroxyacyl-[acyl-carrier protein] -> But-2-enoyl-[acyl-carrier protein] + H2O  (cytosol)
   Genes: WP_093033511.1 or WP_093039057.1

3. Enoyl-[acyl-carrier-protein] reductase (NADH) (n-C4:0) (EAR40x), EC 2.3.1.-
   But-2-enoyl-[acyl-carrier protein] + H+ + NADH -> Butyryl-ACP (n-C4:0ACP) + NAD+  (cytosol)
   Genes: WP_093038008.1

4. 3-oxoacyl-[acyl-carrier-protein] synthase (n-C6:0) (3OAS60), EC 2.3.1.86
   Butyryl-ACP (n-C4:0ACP) + H+ + Malonyl-[acyl-carrier protein] -> 3-Oxohexanoyl-[acyl-carrier protein] + Acyl carrier protein + CO2  (cytosol)
   Genes: WP_093031006.1 or WP_093031636.1 or WP_093038790.1 or WP_093039058.1

5. 3-oxoacyl-[acyl-carrier-protein] reductase (n-C6:0) (3OAR60), EC 2.3.1.86
   3-Oxohexanoyl-[acyl-carrier protein] + H+ + NADPH <-> (R)-3-Hydroxyhexanoyl-[acyl-carrier protein] + NADP+  (cytosol)
   Genes: WP_093030997.1 or WP_093032073.1 or WP_093035922.1

6. 3-hydroxyacyl-[acyl-carrier-protein] dehydratase (n-C6:0) (3HAD60), EC 4.2.1.59
   (R)-3-Hydroxyhexanoyl-[acyl-carrier protein] -> H2O + Trans-Hex-2-enoyl-[acyl-carrier protein]  (cytosol)
   Genes: WP_093033511.1 or WP_093039057.1

7. Enoyl-[acyl-carrier-protein] reductase (NADH) (n-C6:0) (EAR60x), EC 2.3.1.-
   H+ + NADH + Trans-Hex-2-enoyl-[acyl-carrier protein] -> Hexanoyl-ACP (n-C6:0ACP) + NAD+  (cytosol)
   Genes: WP_093038008.1

8. 3-oxoacyl-[acyl-carrier-protein] synthase (n-C8:0) (3OAS80), EC 2.3.1.86
   H+ + Hexanoyl-ACP (n-C6:0ACP) + Malonyl-[acyl-carrier protein] -> 3-Oxooctanoyl-[acyl-carrier protein] + Acyl carrier protein + CO2  (cytosol)
   Genes: WP_093031006.1 or WP_093031636.1 or WP_093038790.1 or WP_093039058.1

9. 3-oxoacyl-[acyl-carrier-protein] reductase (n-C8:0) (3OAR80), EC 2.3.1.86
   3-Oxooctanoyl-[acyl-carrier protein] + H+ + NADPH <-> (R)-3-Hydroxyoctanoyl-[acyl-carrier protein] + NADP+  (cytosol)
   Genes: WP_093030997.1 or WP_093032073.1 or WP_093035922.1

10. 3-hydroxyacyl-[acyl-carrier-protein] dehydratase (n-C8:0) (3HAD80), EC 4.2.1.59
   (R)-3-Hydroxyoctanoyl-[acyl-carrier protein] -> H2O + Trans-Oct-2-enoyl-[acyl-carrier protein]  (cytosol)
   Genes: WP_093033511.1 or WP_093039057.1

11. Enoyl-[acyl-carrier-protein] reductase (NADH) (n-C8:0) (EAR80x), EC 2.3.1.-
   H+ + NADH + Trans-Oct-2-enoyl-[acyl-carrier protein] -> NAD+ + Octanoyl-ACP (n-C8:0ACP)  (cytosol)
   Genes: WP_093038008.1

12. 3-oxoacyl-[acyl-carrier-protein] synthase (n-C10:0) (3OAS100), EC 2.3.1.86
   H+ + Malonyl-[acyl-carrier protein] + Octanoyl-ACP (n-C8:0ACP) -> 3-Oxodecanoyl-[acyl-carrier protein] + Acyl carrier protein + CO2  (cytosol)
   Genes: WP_093031006.1 or WP_093031636.1 or WP_093038790.1 or WP_093039058.1

13. 3-oxoacyl-[acyl-carrier-protein] reductase (n-C10:0) (3OAR100), EC 2.3.1.86
   3-Oxodecanoyl-[acyl-carrier protein] + H+ + NADPH <-> (R)-3-Hydroxydecanoyl-[acyl-carrier protein] + NADP+  (cytosol)
   Genes: WP_093030997.1 or WP_093032073.1 or WP_093035922.1

14. 3-hydroxyacyl-[acyl-carrier-protein] dehydratase (n-C10:0) (3HAD100), EC 4.2.1.59
   (R)-3-Hydroxydecanoyl-[acyl-carrier protein] -> H2O + Trans-Dec-2-enoyl-[acyl-carrier protein]  (cytosol)
   Genes: WP_093033511.1 or WP_093039057.1

15. Enoyl-[acyl-carrier-protein] reductase (NADH) (n-C10:0) (EAR100x), EC 2.3.1.-
   H+ + NADH + Trans-Dec-2-enoyl-[acyl-carrier protein] -> Decanoyl-ACP (n-C10:0ACP) + NAD+  (cytosol)
   Genes: WP_093038008.1

16. 3-oxoacyl-[acyl-carrier-protein] synthase (n-C12:0) (3OAS120), EC 2.3.1.86
   Decanoyl-ACP (n-C10:0ACP) + H+ + Malonyl-[acyl-carrier protein] -> 3-Oxododecanoyl-[acyl-carrier protein] + Acyl carrier protein + CO2  (cytosol)
   Genes: WP_093031006.1 or WP_093031636.1 or WP_093038790.1 or WP_093039058.1

17. 3-oxoacyl-[acyl-carrier-protein] reductase (n-C12:0) (3OAR120), EC 2.3.1.86
   3-Oxododecanoyl-[acyl-carrier protein] + H+ + NADPH <-> (R)-3-Hydroxydodecanoyl-[acyl-carrier protein] + NADP+  (cytosol)
   Genes: WP_093030997.1 or WP_093032073.1 or WP_093035922.1

18. 3-hydroxyacyl-[acyl-carrier-protein] dehydratase (n-C12:0) (3HAD120), EC 4.2.1.59
   (R)-3-Hydroxydodecanoyl-[acyl-carrier protein] -> H2O + Trans-Dodec-2-enoyl-[acyl-carrier protein]  (cytosol)
   Genes: WP_093033511.1 or WP_093039057.1

19. Enoyl-[acyl-carrier-protein] reductase (NADH) (n-C12:0) (EAR120x), EC 2.3.1.-
   H+ + NADH + Trans-Dodec-2-enoyl-[acyl-carrier protein] -> Dodecanoyl-ACP (n-C12:0ACP) + NAD+  (cytosol)
   Genes: WP_093038008.1

20. 3-oxoacyl-[acyl-carrier-protein] synthase (n-C14:0) (3OAS140), EC 2.3.1.86
   Dodecanoyl-ACP (n-C12:0ACP) + H+ + Malonyl-[acyl-carrier protein] -> 3-Oxotetradecanoyl-[acyl-carrier protein] + Acyl carrier protein + CO2  (cytosol)
   Genes: WP_093031006.1 or WP_093031636.1 or WP_093038790.1 or WP_093039058.1

21. 3-oxoacyl-[acyl-carrier-protein] reductase (n-C14:0) (3OAR140), EC 2.3.1.86
   3-Oxotetradecanoyl-[acyl-carrier protein] + H+ + NADPH <-> (R)-3-Hydroxytetradecanoyl-[acyl-carrier protein] + NADP+  (cytosol)
   Genes: WP_093030997.1 or WP_093032073.1 or WP_093035922.1

22. 3-hydroxyacyl-[acyl-carrier-protein] dehydratase (n-C14:0) (3HAD140), EC 4.2.1.59
   (R)-3-Hydroxytetradecanoyl-[acyl-carrier protein] -> H2O + Trans-Tetradec-2-enoyl-[acyl-carrier protein]  (cytosol)
   Genes: WP_093033511.1 or WP_093039057.1

23. Enoyl-[acyl-carrier-protein] reductase (NADH) (n-C14:0) (EAR140x), EC 2.3.1.-
   H+ + NADH + Trans-Tetradec-2-enoyl-[acyl-carrier protein] -> Myristoyl-ACP (n-C14:0ACP) + NAD+  (cytosol)
   Genes: WP_093038008.1

24. 3-oxoacyl-[acyl-carrier-protein] synthase (n-C16:0) (3OAS160), EC 2.3.1.86
   H+ + Malonyl-[acyl-carrier protein] + Myristoyl-ACP (n-C14:0ACP) -> 3-Oxohexadecanoyl-[acyl-carrier protein] + Acyl carrier protein + CO2  (cytosol)
   Genes: WP_093031006.1 or WP_093031636.1 or WP_093038790.1 or WP_093039058.1

25. 3-oxoacyl-[acyl-carrier-protein] reductase (n-C16:0) (3OAR160), EC 2.3.1.86
   3-Oxohexadecanoyl-[acyl-carrier protein] + H+ + NADPH <-> R-3-hydroxypalmitoyl-[acyl-carrier protein] + NADP+  (cytosol)
   Genes: WP_093030997.1 or WP_093032073.1 or WP_093035922.1

26. 3-hydroxyacyl-[acyl-carrier-protein] dehydratase (n-C16:0) (3HAD160), EC 4.2.1.59
   R-3-hydroxypalmitoyl-[acyl-carrier protein] -> H2O + Trans-Hexadec-2-enoyl-[acyl-carrier protein]  (cytosol)
   Genes: WP_093033511.1 or WP_093039057.1

27. Enoyl-[acyl-carrier-protein] reductase (NADH) (n-C16:0) (EAR160x), EC 1.3.1.9
   H+ + NADH + Trans-Hexadec-2-enoyl-[acyl-carrier protein] -> NAD+ + Palmitoyl-ACP (n-C16:0ACP)  (cytosol)
   Genes: WP_093038008.1

28. 3-oxoacyl-[acyl-carrier-protein] synthase (n-C18:0) (3OAS180), EC 2.3.1.41
   H+ + Malonyl-[acyl-carrier protein] + Palmitoyl-ACP (n-C16:0ACP) -> 3-Oxooctadecanoyl-[acyl-carrier protein] + Acyl carrier protein + CO2  (cytosol)
   Genes: WP_093031006.1 or WP_093031636.1 or WP_093038790.1 or WP_093039058.1

29. 3-oxoacyl-[acyl-carrier-protein] reductase (n-C18:0) (3OAR180), EC 1.1.1.100
   3-Oxooctadecanoyl-[acyl-carrier protein] + H+ + NADPH <-> (R)-3-Hydroxyoctadecanoyl-[acyl-carrier protein] + NADP+  (cytosol)
   Genes: WP_093030997.1 or WP_093032073.1 or WP_093035922.1

30. 3-hydroxyacyl-[acyl-carrier-protein] dehydratase (n-C18:0) (3HAD180), EC 4.2.1.61
   (R)-3-Hydroxyoctadecanoyl-[acyl-carrier protein] -> H2O + Trans-octadec-2-enoyl-[acyl-carrier protein]  (cytosol)
   Genes: WP_093033511.1 or WP_093039057.1

31. Enoyl-[acyl-carrier-protein] reductase (NADH) (n-C18:0) (EAR180x), EC 1.3.1.9
   H+ + NADH + Trans-octadec-2-enoyl-[acyl-carrier protein] -> NAD+ + Octadecanoyl-ACP (n-C18:0ACP)  (cytosol)
   Genes: WP_093038008.1

32. Enoyl-[acyl-carrier-protein] reductase (NADPH) (n-C18:0) (EAR180y), EC 1.3.1.10
   H+ + NADPH + Trans-octadec-2-enoyl-[acyl-carrier protein] -> NADP+ + Octadecanoyl-ACP (n-C18:0ACP)  (cytosol)
   Genes: WP_093038008.1 or WP_093039059.1

33. Enoyl-[acyl-carrier-protein] reductase (NADPH) (n-C16:0) (EAR160y), EC 1.3.1.10
   H+ + NADPH + Trans-Hexadec-2-enoyl-[acyl-carrier protein] -> NADP+ + Palmitoyl-ACP (n-C16:0ACP)  (cytosol)
   Genes: WP_093038008.1 or WP_093039059.1

34. Enoyl-[acyl-carrier-protein] reductase (NADPH) (n-C14:0) (EAR140y), EC 2.3.1.86
   H+ + NADPH + Trans-Tetradec-2-enoyl-[acyl-carrier protein] -> Myristoyl-ACP (n-C14:0ACP) + NADP+  (cytosol)
   Genes: WP_093038008.1 or WP_093039059.1

35. Enoyl-[acyl-carrier-protein] reductase (NADPH) (n-C12:0) (EAR120y), EC 2.3.1.86
   H+ + NADPH + Trans-Dodec-2-enoyl-[acyl-carrier protein] -> Dodecanoyl-ACP (n-C12:0ACP) + NADP+  (cytosol)
   Genes: WP_093038008.1 or WP_093039059.1

36. Enoyl-[acyl-carrier-protein] reductase (NADPH) (n-C10:0) (EAR100y), EC 2.3.1.86
   H+ + NADPH + Trans-Dec-2-enoyl-[acyl-carrier protein] -> Decanoyl-ACP (n-C10:0ACP) + NADP+  (cytosol)
   Genes: WP_093038008.1 or WP_093039059.1

37. Trans-2-decenoyl-ACP isomerase (T2DECAI)
   Trans-Dec-2-enoyl-[acyl-carrier protein] <-> Cis-dec-3-enoyl-[acyl-carrier protein] (n-C10:1)  (cytosol)
   Genes: WP_093033511.1 or WP_093039057.1

38. 3-oxoacyl-[acyl-carrier-protein] synthase (n-C12:1) (3OAS121), EC 2.3.1.41
   Cis-dec-3-enoyl-[acyl-carrier protein] (n-C10:1) + H+ + Malonyl-[acyl-carrier protein] -> 3-oxo-cis-dodec-5-enoyl-[acyl-carrier protein] + Acyl carrier protein + CO2  (cytosol)
   Genes: WP_093031006.1 or WP_093031636.1 or WP_093038790.1 or WP_093039058.1

39. 3-oxoacyl-[acyl-carrier-protein] reductase (n-C12:1) (3OAR121), EC 1.1.1.100
   3-oxo-cis-dodec-5-enoyl-[acyl-carrier protein] + H+ + NADPH -> (R)-3-hydroxy-cis-dodec-5-enoyl-[acyl-carrier protein] + NADP+  (cytosol)
   Genes: WP_093030997.1 or WP_093032073.1 or WP_093035922.1

40. 3-hydroxyacyl-[acyl-carrier-protein] dehydratase (n-C12:1) (3HAD121), EC 4.2.1.61
   (R)-3-hydroxy-cis-dodec-5-enoyl-[acyl-carrier protein] -> H2O + Trans-3-cis-5-dodecenoyl-[acyl-carrier protein]  (cytosol)
   Genes: WP_093033511.1 or WP_093039057.1

41. Enoyl-[acyl-carrier-protein] reductase (NADH) (n-C12:1) (EAR121x), EC 1.3.1.9
   H+ + NADH + Trans-3-cis-5-dodecenoyl-[acyl-carrier protein] -> Cis-dodec-5-enoyl-[acyl-carrier protein] (n-C12:1) + NAD+  (cytosol)
   Genes: WP_093038008.1

42. 3-oxoacyl-[acyl-carrier-protein] synthase (n-C14:1) (3OAS141), EC 2.3.1.41
   Cis-dodec-5-enoyl-[acyl-carrier protein] (n-C12:1) + H+ + Malonyl-[acyl-carrier protein] -> 3-oxo-cis-myristol-7-eoyl-[acyl-carrier protein] + Acyl carrier protein + CO2  (cytosol)
   Genes: WP_093031006.1 or WP_093031636.1 or WP_093038790.1 or WP_093039058.1

43. 3-oxoacyl-[acyl-carrier-protein] reductase (n-C14:1) (3OAR141), EC 1.1.1.100
   3-oxo-cis-myristol-7-eoyl-[acyl-carrier protein] + H+ + NADPH -> (R)-3-hydroxy-cis-myristol-7-eoyl-[acyl-carrier protein] + NADP+  (cytosol)
   Genes: WP_093030997.1 or WP_093032073.1 or WP_093035922.1

44. 3-hydroxyacyl-[acyl-carrier-protein] dehydratase (n-C14:1) (3HAD141), EC 4.2.1.61
   (R)-3-hydroxy-cis-myristol-7-eoyl-[acyl-carrier protein] -> H2O + Trans-3-cis-7-myristoleoyl-[acyl-carrier protein]  (cytosol)
   Genes: WP_093033511.1 or WP_093039057.1

45. Enoyl-[acyl-carrier-protein] reductase (NADH) (n-C14:1) (EAR141x), EC 1.3.1.9
   H+ + NADH + Trans-3-cis-7-myristoleoyl-[acyl-carrier protein] -> NAD+ + Cis-tetradec-7-enoyl-[acyl-carrier protein] (n-C14:1)  (cytosol)
   Genes: WP_093038008.1

46. 3-oxoacyl-[acyl-carrier-protein] synthase (n-C16:1) (3OAS161), EC 2.3.1.41
   H+ + Malonyl-[acyl-carrier protein] + Cis-tetradec-7-enoyl-[acyl-carrier protein] (n-C14:1) -> 3-oxo-cis-palm-9-eoyl-[acyl-carrier protein] + Acyl carrier protein + CO2  (cytosol)
   Genes: WP_093031006.1 or WP_093031636.1 or WP_093038790.1 or WP_093039058.1

47. 3-oxoacyl-[acyl-carrier-protein] reductase (n-C16:1) (3OAR161), EC 1.1.1.100
   3-oxo-cis-palm-9-eoyl-[acyl-carrier protein] + H+ + NADPH -> (R)-3-hydroxy-cis-palm-9-eoyl-[acyl-carrier protein] + NADP+  (cytosol)
   Genes: WP_093030997.1 or WP_093032073.1 or WP_093035922.1

48. 3-hydroxyacyl-[acyl-carrier-protein] dehydratase (n-C16:1) (3HAD161), EC 4.2.1.61
   (R)-3-hydroxy-cis-palm-9-eoyl-[acyl-carrier protein] -> H2O + Trans-3-cis-9-palmitoleoyl-[acyl-carrier protein]  (cytosol)
   Genes: WP_093033511.1 or WP_093039057.1

49. Enoyl-[acyl-carrier-protein] reductase (NADH) (n-C16:1) (EAR161x), EC 1.3.1.9
   H+ + NADH + Trans-3-cis-9-palmitoleoyl-[acyl-carrier protein] -> Cis-hexadec-9-enoyl-[acyl-carrier protein] (n-C16:1) + NAD+  (cytosol)
   Genes: WP_093038008.1

50. 3-oxoacyl-[acyl-carrier-protein] synthase (n-C18:1) (3OAS181), EC 2.3.1.179
   H+ + Cis-hexadec-9-enoyl-[acyl-carrier protein] (n-C16:1) + Malonyl-[acyl-carrier protein] -> 3-oxo-cis-vacc-11-enoyl-[acyl-carrier protein] + Acyl carrier protein + CO2  (cytosol)
   Genes: WP_093031006.1 or WP_093031636.1 or WP_093038790.1 or WP_093039058.1

51. 3-oxoacyl-[acyl-carrier-protein] reductase (n-C18:1) (3OAR181), EC 1.1.1.100
   3-oxo-cis-vacc-11-enoyl-[acyl-carrier protein] + H+ + NADPH -> (R)-3-hydroxy-cis-vacc-11-enoyl-[acyl-carrier protein] + NADP+  (cytosol)
   Genes: WP_093030997.1 or WP_093032073.1 or WP_093035922.1

52. 3-hydroxyacyl-[acyl-carrier-protein] dehydratase (n-C18:1) (3HAD181), EC 4.2.1.61
   (R)-3-hydroxy-cis-vacc-11-enoyl-[acyl-carrier protein] -> H2O + Trans-3-cis-11-vacceoyl-[acyl-carrier protein]  (cytosol)
   Genes: WP_093033511.1 or WP_093039057.1

53. Enoyl-[acyl-carrier-protein] reductase (NADH) (n-C18:1) (EAR181x), EC 1.3.1.9
   H+ + NADH + Trans-3-cis-11-vacceoyl-[acyl-carrier protein] -> NAD+ + Cis-octadec-11-enoyl-[acyl-carrier protein] (n-C18:1)  (cytosol)
   Genes: WP_093038008.1

54. Enoyl-[acyl-carrier-protein] reductase (NADPH) (n-C18:1) (EAR181y), EC 1.3.1.10
   H+ + NADPH + Trans-3-cis-11-vacceoyl-[acyl-carrier protein] -> NADP+ + Cis-octadec-11-enoyl-[acyl-carrier protein] (n-C18:1)  (cytosol)
   Genes: WP_093038008.1 or WP_093039059.1

55. Enoyl-[acyl-carrier-protein] reductase (NADPH) (n-C16:1) (EAR161y), EC 1.3.1.10
   H+ + NADPH + Trans-3-cis-9-palmitoleoyl-[acyl-carrier protein] -> Cis-hexadec-9-enoyl-[acyl-carrier protein] (n-C16:1) + NADP+  (cytosol)
   Genes: WP_093038008.1 or WP_093039059.1

56. Enoyl-[acyl-carrier-protein] reductase (NADPH) (n-C14:1) (EAR141y), EC 1.3.1.10
   H+ + NADPH + Trans-3-cis-7-myristoleoyl-[acyl-carrier protein] -> NADP+ + Cis-tetradec-7-enoyl-[acyl-carrier protein] (n-C14:1)  (cytosol)
   Genes: WP_093038008.1 or WP_093039059.1

57. Enoyl-[acyl-carrier-protein] reductase (NADPH) (n-C12:1) (EAR121y), EC 1.3.1.10
   H+ + NADPH + Trans-3-cis-5-dodecenoyl-[acyl-carrier protein] -> Cis-dodec-5-enoyl-[acyl-carrier protein] (n-C12:1) + NADP+  (cytosol)
   Genes: WP_093038008.1 or WP_093039059.1

58. Enoyl-[acyl-carrier-protein] reductase (NADPH) (n-C8:0) (EAR80y), EC 2.3.1.86
   H+ + NADPH + Trans-Oct-2-enoyl-[acyl-carrier protein] -> NADP+ + Octanoyl-ACP (n-C8:0ACP)  (cytosol)
   Genes: WP_093038008.1 or WP_093039059.1

59. Enoyl-[acyl-carrier-protein] reductase (NADPH) (n-C6:0) (EAR60y), EC 2.3.1.86
   H+ + NADPH + Trans-Hex-2-enoyl-[acyl-carrier protein] -> Hexanoyl-ACP (n-C6:0ACP) + NADP+  (cytosol)
   Genes: WP_093038008.1 or WP_093039059.1

60. Enoyl-[acyl-carrier-protein] reductase (NADPH) (n-C4:0) (EAR40y), EC 2.3.1.86
   But-2-enoyl-[acyl-carrier protein] + H+ + NADPH -> Butyryl-ACP (n-C4:0ACP) + NADP+  (cytosol)
   Genes: WP_093038008.1 or WP_093039059.1

61. D-alanine-D-alanine ligase (reversible) (ALAALAr), EC 6.3.2.4
   2 D-Alanine + ATP <-> ADP + D-Alanyl-D-alanine + H+ + Phosphate  (cytosol)
   Genes: WP_093030629.1

62. UDP-N-acetylmuramoyl-L-alanyl-D-glutamyl-meso-2,6-diaminopimeloyl-D-alanyl-D-alanine synthetase (UGMDDS), EC 6.3.2.10
   D-Alanyl-D-alanine + ATP + UDP-N-acetylmuramoyl-L-alanyl-D-gamma-glutamyl-meso-2,6-diaminopimelate -> ADP + H+ + Phosphate + UDP-N-acetylmuramoyl-L-alanyl-D-glutamyl-meso-2,6-diaminopimeloyl-D-alanyl-D-alanine  (cytosol)
   Genes: WP_093038882.1

63. Phospho-N-acetylmuramoyl-pentapeptide-transferase (meso-2,6-diaminopimelate) (PAPPT3), EC 2.7.8.13
   Undecaprenyl phosphate + UDP-N-acetylmuramoyl-L-alanyl-D-glutamyl-meso-2,6-diaminopimeloyl-D-alanyl-D-alanine -> Undecaprenyl-diphospho-N-acetylmuramoyl-L-alanyl-D-glutamyl-meso-2,6-diaminopimeloyl-D-alanyl-D-alanine + UMP  (cytosol)
   Genes: WP_093038881.1

64. UDP-N-acetylglucosamine-N-acetylmuramyl-(pentapeptide)pyrophosphoryl-undecaprenol N-acetylglucosamine transferase (UAGPT3), EC 2.4.1.227
   UDP-N-acetyl-D-glucosamine + Undecaprenyl-diphospho-N-acetylmuramoyl-L-alanyl-D-glutamyl-meso-2,6-diaminopimeloyl-D-alanyl-D-alanine -> H+ + Undecaprenyl-diphospho-N-acetylmuramoyl-(N-acetylglucosamine)-L-ala-D-glu-meso-2,6-diaminopimeloyl-D-ala-D-ala + UDP  (cytosol)
   Genes: WP_093038875.1

65. Fatty-acid-CoA ligase (decanoate transport via vectoral Co-A coupling) (FACOAL100t2pp)
   ATP [cytosol] + CoA [cytosol] + Decanoate (n-C10:0) [periplasm] + H+ [periplasm] -> AMP [cytosol] + Decanoyl-CoA (n-C10:0CoA) [cytosol] + H+ [cytosol] + Diphosphate [cytosol]
   Genes: WP_093030848.1 or WP_093034901.1 or WP_093039372.1

66. Fatty-acid-CoA ligase (dodecanoate transport via vectoral Co-A coupling) (FACOAL120t2pp)
   ATP [cytosol] + CoA [cytosol] + Dodecanoate (n-C12:0) [periplasm] + H+ [periplasm] -> AMP [cytosol] + Dodecanoyl-CoA (n-C12:0CoA) [cytosol] + H+ [cytosol] + Diphosphate [cytosol]
   Genes: WP_093030848.1 or WP_093034901.1 or WP_093039372.1

67. Fatty-acid-CoA ligase (tetradecanoate transport via vectoral Co-A coupling) (FACOAL140t2pp)
   ATP [cytosol] + CoA [cytosol] + H+ [periplasm] + Tetradecanoate (n-C14:0) [periplasm] -> AMP [cytosol] + H+ [cytosol] + Diphosphate [cytosol] + Tetradecanoyl-CoA (n-C14:0CoA) [cytosol]
   Genes: WP_093030848.1 or WP_093034901.1 or WP_093039372.1

68. Fatty-acid-CoA ligase (tetradecenoate transport via vectoral Co-A coupling) (FACOAL141t2pp)
   ATP [cytosol] + CoA [cytosol] + H+ [periplasm] + Tetradecenoate (n-C14:1) [periplasm] -> AMP [cytosol] + H+ [cytosol] + Diphosphate [cytosol] + Tetradecenoyl-CoA (n-C14:1CoA) [cytosol]
   Genes: WP_093034901.1 or WP_093039372.1

69. Fatty-acid-CoA ligase (hexadecanoate transport via vectoral Co-A coupling) (FACOAL160t2pp)
   ATP [cytosol] + CoA [cytosol] + H+ [periplasm] + Hexadecanoate (n-C16:0) [periplasm] -> AMP [cytosol] + H+ [cytosol] + Palmitoyl-CoA (n-C16:0CoA) [cytosol] + Diphosphate [cytosol]
   Genes: WP_093030848.1 or WP_093034901.1 or WP_093039372.1

70. Fatty-acid-CoA ligase (hexadecenoate transport via vectoral Co-A coupling) (FACOAL161t2pp)
   ATP [cytosol] + CoA [cytosol] + H+ [periplasm] + Hexadecenoate (n-C16:1) [periplasm] -> AMP [cytosol] + H+ [cytosol] + Hexadecenoyl-CoA (n-C16:1CoA) [cytosol] + Diphosphate [cytosol]
   Genes: WP_093034901.1 or WP_093039372.1

71. Fatty-acid-CoA ligase (octadecanoate transport via vectoral Co-A coupling) (FACOAL180t2pp)
   ATP [cytosol] + CoA [cytosol] + H+ [periplasm] + Octadecanoate (n-C18:0) [periplasm] -> AMP [cytosol] + H+ [cytosol] + Diphosphate [cytosol] + Stearoyl-CoA (n-C18:0CoA) [cytosol]
   Genes: WP_093034901.1 or WP_093039372.1

72. Fatty-acid-CoA ligase (octadecenoate transport via vectoral Co-A coupling) (FACOAL181t2pp)
   ATP [cytosol] + CoA [cytosol] + H+ [periplasm] + Octadecenoate (n-C18:1) [periplasm] -> AMP [cytosol] + H+ [cytosol] + Octadecenoyl-CoA (n-C18:1CoA) [cytosol] + Diphosphate [cytosol]
   Genes: WP_093034901.1 or WP_093039372.1

73. Fatty-acid-CoA ligase (hexanoate transport via vectoral Co-A coupling) (FACOAL60t2pp)
   ATP [cytosol] + CoA [cytosol] + H+ [periplasm] + Hexanoate (n-C6:0) [periplasm] -> AMP [cytosol] + H+ [cytosol] + Hexanoyl-CoA (n-C6:0CoA) [cytosol] + Diphosphate [cytosol]
   Genes: WP_093030848.1 or WP_093034901.1 or WP_093039372.1

74. Fatty-acid-CoA ligase (octanoate transport via vectoral Co-A coupling) (FACOAL80t2pp)
   ATP [cytosol] + CoA [cytosol] + H+ [periplasm] + Octanoate (n-C8:0) [periplasm] -> AMP [cytosol] + H+ [cytosol] + Octanoyl-CoA (n-C8:0CoA) [cytosol] + Diphosphate [cytosol]
   Genes: WP_093030848.1 or WP_093034901.1 or WP_093039372.1

75. Glucosamine-1-phosphate N-acetyltransferase (G1PACT), EC 2.3.1.157
   Acetyl-CoA + D-Glucosamine 1-phosphate -> N-Acetyl-D-glucosamine 1-phosphate + CoA + H+  (cytosol)
   Genes: WP_093034110.1

76. UDP-N-acetylglucosamine diphosphorylase (UAGDP), EC 2.7.7.23
   N-Acetyl-D-glucosamine 1-phosphate + H+ + UTP -> Diphosphate + UDP-N-acetyl-D-glucosamine  (cytosol)
   Genes: WP_093034110.1

77. UDP-N-acetylglucosamine 1-carboxyvinyltransferase (UAGCVT), EC 2.5.1.7
   Phosphoenolpyruvate + UDP-N-acetyl-D-glucosamine -> Phosphate + UDP-N-acetyl-3-O-(1-carboxyvinyl)-D-glucosamine  (cytosol)
   Genes: WP_093039083.1

78. UDP-N-acetylenolpyruvoylglucosamine reductase (UAPGR), EC 1.3.1.98
   H+ + NADPH + UDP-N-acetyl-3-O-(1-carboxyvinyl)-D-glucosamine -> NADP+ + UDP-N-acetylmuramate  (cytosol)
   Genes: WP_093030624.1

79. UDP-N-acetylmuramoyl-L-alanine synthetase (UAMAS), EC 6.3.2.8
   L-Alanine + ATP + UDP-N-acetylmuramate -> ADP + H+ + Phosphate + UDP-N-acetylmuramoyl-L-alanine  (cytosol)
   Genes: WP_093038874.1

80. UDP-N-acetylmuramoyl-L-alanyl-D-glutamate synthetase (UAMAGS), EC 6.3.2.9
   ATP + D-Glutamate + UDP-N-acetylmuramoyl-L-alanine -> ADP + H+ + Phosphate + UDP-N-acetylmuramoyl-L-alanyl-D-glutamate  (cytosol)
   Genes: WP_093038878.1

81. UDP-N-acetylmuramoyl-L-alanyl-D-glutamyl-meso-2,6-diaminopimelate synthetase (UAAGDS), EC 6.3.2.13
   Meso-2,6-Diaminoheptanedioate + ATP + UDP-N-acetylmuramoyl-L-alanyl-D-glutamate -> ADP + H+ + Phosphate + UDP-N-acetylmuramoyl-L-alanyl-D-gamma-glutamyl-meso-2,6-diaminopimelate  (cytosol)
   Genes: WP_093038931.1

82. Alpha-D-glucose cytidylyltransferase (G1PCTYT), EC 2.7.7.33
   CTP + D-Glucose 1-phosphate + H+ <-> Diphosphate + CDP-glucose  (cytosol)

83. CDP glucose 4 6 dehydratase (CDPGLC46DH), EC 4.2.1.45
   CDP-glucose -> H2O + CDP-4-dehydro-6-deoxy-D-glucose  (cytosol)

84. CDP 4 dehydro 6 deoxyglucose reductase (CDP4D6DGLCRx)
   H+ + NADH + CDP-4-dehydro-6-deoxy-D-glucose -> H2O + NAD+ + CDP-4-dehydro-3-6-dideoxy-D-glucose  (cytosol)

85. CDP abequose synthase (CDPABEQS)
   H+ + NADH + CDP-4-dehydro-3-6-dideoxy-D-glucose -> NAD+ + CDP-abequose  (cytosol)

86. Glucose-1-phosphate thymidylyltransferase (G1PTT), EC 2.7.7.24
   DTTP + D-Glucose 1-phosphate + H+ -> DTDPglucose + Diphosphate  (cytosol)
   Genes: WP_093035541.1

87. DTDPglucose 4,6-dehydratase (TDPGDH), EC 4.2.1.46
   DTDPglucose -> DTDP-4-dehydro-6-deoxy-D-glucose + H2O  (cytosol)
   Genes: WP_093035532.1 or WP_093035550.1

88. DTDP-4-dehydrorhamnose 3,5-epimerase (TDPDRE), EC 5.1.3.13
   DTDP-4-dehydro-6-deoxy-D-glucose -> DTDP-4-dehydro-6-deoxy-L-mannose  (cytosol)
   Genes: WP_093035553.1

89. DTDP-4-dehydrorhamnose reductase (TDPDRR), EC 1.1.1.133
   DTDP-4-dehydro-6-deoxy-L-mannose + H+ + NADPH -> DTDP-L-rhamnose + NADP+  (cytosol)
   Genes: WP_093035544.1

90. UTP-glucose-1-phosphate uridylyltransferase (irreversible) (GALUi), EC 2.7.7.9
   D-Glucose 1-phosphate + H+ + UTP -> Diphosphate + UDPglucose  (cytosol)
   Genes: WP_093039432.1

91. UDPglucose 6-dehydrogenase (UDPGD), EC 1.1.1.22
   H2O + 2 NAD+ + UDPglucose -> 3 H+ + 2 NADH + UDP-D-glucuronate  (cytosol)
   Genes: WP_093035517.1

92. Glutamine-fructose-6-phosphate transaminase (GF6PTA), EC 2.6.1.16
   D-Fructose 6-phosphate + L-Glutamine -> D-Glucosamine 6-phosphate + L-Glutamate  (cytosol)
   Genes: WP_093030505.1 or WP_093034112.1

93. Phosphoglucosamine mutase (PGAMT), EC 5.4.2.10
   D-Glucosamine 1-phosphate <-> D-Glucosamine 6-phosphate  (cytosol)
   Genes: WP_093035520.1

94. Glutamate racemase (GLUR), EC 5.1.1.3
   D-Glutamate <-> L-Glutamate  (cytosol)
   Genes: WP_093038955.1

95. Murein D,D-carboxypeptidase (murein5px4p) (periplasm) (MDDCP1ex), EC 3.4.16.4
   H2O + Two disacharide linked murein units, pentapeptide crosslinked tetrapeptide (A2pm->D-ala) (middle of chain) -> D-Alanine + Two disacharide linked murein units, tetrapeptide corsslinked tetrapeptide (A2pm->D-ala) (middle of chain)  (extracellular space)
   Genes: WP_093036618.1

96. Murein D,D-carboxypeptidase (murein5px4px4p) (periplasm) (MDDCP2ex), EC 3.4.16.4
   H2O + Three disacharide linked murein units (pentapeptide crosslinked tetrapeptide (A2pm->D-ala) tetrapeptide corsslinked tetrapeptide (A2pm->D-ala)) (middle of chain) -> D-Alanine + Three disacharide linked murein units (tetrapeptide crosslinked tetrapeptide (A2pm->D-ala) & tetrapeptide corsslinked tetrapeptide (A2pm->D-ala)) (middle of chain)  (extracellular space)
   Genes: WP_093036618.1

97. Murein D,D-carboxypeptidase (murein5p5p) (periplasm) (MDDCP3ex), EC 3.4.16.4
   H2O + Two linked disacharide pentapeptide murein units (uncrosslinked, middle of chain) -> D-Alanine + Two linked disacharide pentapeptide and tetrapeptide murein units (uncrosslinked, middle of chain)  (extracellular space)
   Genes: WP_093036618.1

98. Murein D,D-carboxypeptidase (murein5p4p) (periplasm) (MDDCP4ex), EC 3.4.16.4
   H2O + Two linked disacharide pentapeptide and tetrapeptide murein units (uncrosslinked, middle of chain) -> D-Alanine + Two linked disacharide tetrapeptide murein units (uncrosslinked, middle of chain)  (extracellular space)
   Genes: WP_093036618.1

99. Murein D,D-carboxypeptidase (murein5p3p) (periplasm) (MDDCP5ex), EC 3.4.16.4
   H2O + Two linked disacharide pentapeptide and tripeptide murein units (uncrosslinked, middle of chain) -> D-Alanine + Two linked disacharide tetrapeptide and tripeptide murein units (uncrosslinked, middle of chain)  (extracellular space)
   Genes: WP_093036618.1

100. Myo-inositol 1-phosphatase (MI1PP), EC 3.1.3.25
   H2O + 1D-myo-Inositol 1-phosphate -> Myo-Inositol + Phosphate  (cytosol)
   Genes: WP_093033971.1 or WP_093035018.1 or WP_093037451.1 or WP_093039301.1

101. O-antigen Acetyl-Transferase (OACT)
   Acetyl-CoA + Undecaprenyl diphosphate galactose-rhamnose-mannose-abequose -> CoA + Undecaprenyl diphosphate galactose-rhamnose-mannose-abequose-acetyl  (cytosol)

102. Undecaprenyl-diphosphatase (UDCPDP)
   H2O + Undecaprenyl diphosphate -> H+ + Phosphate + Undecaprenyl phosphate  (cytosol)
   Genes: WP_093032825.1

103. Undecaprenyl-diphosphatase (periplasm) (UDCPDPex)
   H2O + Undecaprenyl diphosphate -> H+ + Phosphate + Undecaprenyl phosphate  (extracellular space)
   Genes: WP_093032825.1

104. GDP-mannose phyrophosphatase (GDPMNP), EC 3.6.1.21
   GDP-D-mannose + H2O -> GMP + 2 H+ + D-Mannose 1-phosphate  (cytosol)

105. Mannose-1-phosphate guanylyltransferase (GDP) (MAN1PT2), EC 2.7.7.22
   GDP + H+ + D-Mannose 1-phosphate -> GDP-D-mannose + Phosphate  (cytosol)
   Genes: WP_093035537.1